Type V secretion system in Candidatus Kinetoplastibacterium desouzaii TCC079E

Genome GCF_000340795.1 (Betaproteobacteria); 1 of 4 orthologous groups present.

- TamB, Autotransporter translocation and assembly protein TamB (COG2911): CDSE_RS00445 (WP_015396057.1, 1154 aa)
Not found in this genome: FhaC (COG2831), Hia (COG5295), EstA (COG5571)
